One subsystem of Path2Models BMID000000141343, a genome-scale metabolic model of Delftia sp. (strain Cs1-4): 3 reactions and 5 genes.
The model assigns no subsystems; reactions are grouped by the KEGG pathway of their KEGG reaction, so a group may be only a fragment of its pathway. Arrows are two-way because the pipeline did not curate directions.

reaction | equation | compartment | EC | gene rule | PMID
Aldehyde:NAD+ oxidoreductase | H2O + perillyl aldehyde + NAD(+) ⇌ 2 H(+) + NADH(2-) + perillate | intracellular | 1.2.1.3 | DelCs14_0250 or DelCs14_0339 or DelCs14_0950 or DelCs14_1969 | -
trans-2-Methyl-5-isopropylhexa-2,5-dienoyl-CoA hydro-lyase | 3-Hydroxy-2,6-dimethyl-5-methylene-heptanoyl-CoA ⇌ trans-2-Methyl-5-isopropylhexa-2,5-dienoyl-CoA + H2O | intracellular | 4.2.1.17 | DelCs14_5001 | -
cis-2-Methyl-5-isopropylhexa-2,5-dienoyl-CoA hydro-lyase | 3-Hydroxy-2,6-dimethyl-5-methylene-heptanoyl-CoA ⇌ cis-2-Methyl-5-isopropylhexa-2,5-dienoyl-CoA + H2O | intracellular | 4.2.1.17 | DelCs14_5001 | -

Subsystem: Limonene and pinene degradation